One subsystem of AGORA2 Bacteroides uniformis ERR2221261, a genome-scale metabolic model of Bacteroides uniformis ERR2221261, version 2.01: 11 reactions and 10 genes.

1. 3-methyl-2-oxobutanoate hydroxymethyltransferase, EC 2.1.2.11
   3-methyl-2-oxobutanoate + H2O + 5,10-Methylenetetrahydrofolate → 2-Dehydropantoate + 5,6,7,8-Tetrahydrofolate  (cytosol)
   Genes: ERR2221261.contigs.RAST.CDS.1576

2. 2 dehydropantoate 2 reductase, EC 1.1.1.169
   2-Dehydropantoate + H+ + NADPH ⇌ NADP+ + (R)-Pantoate  (cytosol)
   Genes: ERR2221261.contigs.RAST.CDS.2858 or ERR2221261.contigs.RAST.CDS.3642

3. pantothenate synthase, EC 6.3.2.1
   beta-alanine + ATP + (R)-Pantoate → AMP + H+ + (R)-Pantothenate + Diphosphate  (cytosol)
   Genes: ERR2221261.contigs.RAST.CDS.880

4. Pantothenate Kinase, EC 2.7.1.33
   ATP + (R)-Pantothenate → D-4-Phosphopantothenate + ADP + H+  (cytosol)
   Genes: ERR2221261.contigs.RAST.CDS.2629 or ERR2221261.contigs.RAST.CDS.2656

5. Phosphopantothenate-Cysteine Ligase, EC 6.3.2.-, 6.3.2.5
   D-4-Phosphopantothenate + ATP + L-cysteine → N-((R)-4-Phosphopantothenoyl)-L-cysteine + AMP + H+ + Diphosphate  (cytosol)
   Genes: ERR2221261.contigs.RAST.CDS.2093

6. Phosphopantothenoylcysteine Decarboxylase, EC 4.1.1.36
   N-((R)-4-Phosphopantothenoyl)-L-cysteine + H+ → CO2 + Pantetheine 4-phosphate  (cytosol)
   Genes: ERR2221261.contigs.RAST.CDS.2093 and ERR2221261.contigs.RAST.CDS.2093

7. Phosphopantetheine Adenylyltransferase (Ec 2.7.7.3)
   ATP + H+ + Pantetheine 4-phosphate → Dephospho-CoA + Diphosphate  (cytosol)
   Genes: ERR2221261.contigs.RAST.CDS.3749

8. Dephospho Coenzyme A Kinase, EC 2.7.1.24
   ATP + Dephospho-CoA → ADP + CoA + H+  (cytosol)
   Genes: ERR2221261.contigs.RAST.CDS.2525

9. (R)-4-Phosphopantothenate:L-Cysteine Ligase Ec:6.3.2.5
   D-4-Phosphopantothenate + CTP + L-cysteine → N-((R)-4-Phosphopantothenoyl)-L-cysteine + CMP + H+ + Diphosphate  (cytosol)
   Genes: ERR2221261.contigs.RAST.CDS.2093

10. acyl-carrier protein synthase, EC 2.7.8.7
   apoprotein + CoA → acyl carrier protein + H+ + adenosine 3,5-bismonophosphate(4-)  (cytosol)

11. [acyl-carrier-protein] phosphodiesterase, EC 3.1.4.14
   acyl carrier protein + H2O → apoprotein + H+ + Pantetheine 4-phosphate  (cytosol)
   Genes: ERR2221261.contigs.RAST.CDS.1779

Genes: ERR2221261.contigs.RAST.CDS.1779, ERR2221261.contigs.RAST.CDS.2525, ERR2221261.contigs.RAST.CDS.2858, ERR2221261.contigs.RAST.CDS.3642, ERR2221261.contigs.RAST.CDS.1576, ERR2221261.contigs.RAST.CDS.880, ERR2221261.contigs.RAST.CDS.2629, ERR2221261.contigs.RAST.CDS.2656, ERR2221261.contigs.RAST.CDS.2093, ERR2221261.contigs.RAST.CDS.3749

Subsystem: CoA synthesis